Organism: Phycicoccus endophyticus. Proteins placed by automatic annotation (unreviewed entries).

Sub-pathway: thiamine diphosphate from thiamine phosphate
Step 1 of 1: thiamine-phosphate kinase (EC 2.7.4.16). Genes: thiL (H9L10_08200, A0A7G9QYB3)
  thiamine phosphate + ATP = thiamine diphosphate + ADP [RHEA:15913]

Pathway: thiamine diphosphate biosynthesis (cofactor biosynthesis) in Phycicoccus endophyticus.
